Organism: Brassica napus
Source: MapMan bin assignment (PLAZA 5.0)

Genes assigned to this bin (2):
- C04p17070
- A05p13300

MapMan bin: RNA processing > pre-mRNA splicing > U2-type-intron-specific major spliceosome > U2 small nuclear ribonucleoprotein particle (snRNP) > splicing factor 3A complex > component SF3A2
Identifier: 16.2.1.2.3.2
Parent bin: RNA processing > pre-mRNA splicing > U2-type-intron-specific major spliceosome > U2 small nuclear ribonucleoprotein particle (snRNP) > splicing factor 3A complex
